Organism: Hymenobacter sediminicola. Proteins placed by automatic annotation (unreviewed entries).

Sub-pathway: pyridoxal 5'-phosphate from pyridoxine 5'-phosphate
Step 1 of 1: pyridoxal 5'-phosphate synthase (EC 1.4.3.5). Genes: pdxH (H4317_09370, A0A7G7WC86)
  pyridoxine 5'-phosphate + O2 = pyridoxal 5'-phosphate + H2O2 [RHEA:15149]
  pyridoxamine 5'-phosphate + O2 + H2O = pyridoxal 5'-phosphate + H2O2 + NH4(+) [RHEA:15817]

Pathway: pyridoxal 5'-phosphate salvage (cofactor metabolism) in Hymenobacter sediminicola.
